One subsystem of 1841481 (GEMsforTrophicLevels), a genome-scale metabolic model of Seriola lalandi dorsalis: 4 reactions and 2 genes.

1. Pantothenate Kinase, Mitochondrial, EC 2.7.1.33
   ATP + pantothenate -> ADP + H+ + D-4-phosphopantothenate  (mitochondria)
   Genes: pank2
   Evidence: PMID 11479594, 11923312, 12554685

2. Pyrophasphatase (Dephospho Coenzyme A, Extracellular), EC 3.6.1.9
   H2O + dephospho-CoA -> AMP + 2 H+ + phosphopantetheine  (extracellular)

3. Phosphatase, Extracellular, EC 3.1.3.-
   H2O + phosphopantetheine -> Pi + pantetheine  (extracellular)

4. Phosphopantothenate-Cysteine Ligase, EC 3.1.3.4
   ATP + cysteine + D-4-phosphopantothenate -> (R)-4-phosphopantothenoyl-cysteine + AMP + H+ + PPi  (cytosol)
   Genes: ppcs

Genes: pank2, ppcs

Subsystem: CoA synthesis